Organism: Seonamhaeicola maritimus. Proteins placed by automatic annotation (unreviewed entries).

Sub-pathway: thiamine diphosphate from thiamine phosphate
Step 1 of 1: thiamine-phosphate kinase (EC 2.7.4.16). Genes: thiL (FUA22_09990, A0A5C7GH09)
  thiamine phosphate + ATP = thiamine diphosphate + ADP [RHEA:15913]

Pathway: thiamine diphosphate biosynthesis (cofactor biosynthesis) in Seonamhaeicola maritimus.
